L-threonine biosynthesis in Tenacibaculum jejuense

Class: Amino-acid biosynthesis. Proteins placed by automatic annotation (unreviewed entries).

Sub-pathway: L-threonine from L-aspartate
Step 1 of 5: aspartate kinase (EC 2.7.2.4). Genes: lysC (TJEJU_3823, A0A238UEH4)
  L-aspartate + ATP = 4-phospho-L-aspartate + ADP [RHEA:23776]
Step 1 of 5: aspartate kinase (EC 2.7.2.4); homoserine dehydrogenase (EC 1.1.1.3). Genes: TJEJU_2478 (A0A238UAP7), metXL (TJEJU_3533, A0A238UDA5)
  L-aspartate + ATP = 4-phospho-L-aspartate + ADP [RHEA:23776]
  L-homoserine + NAD(+) = L-aspartate 4-semialdehyde + NADH + H(+) [RHEA:15757]
  L-homoserine + NADP(+) = L-aspartate 4-semialdehyde + NADPH + H(+) [RHEA:15761]
Step 2 of 5: aspartate-semialdehyde dehydrogenase (EC 1.2.1.11). Genes: asdA (TJEJU_1915, A0A238UB33)
  L-aspartate 4-semialdehyde + phosphate + NADP(+) = 4-phospho-L-aspartate + NADPH + H(+) [RHEA:24284]
Step 4 of 5: homoserine kinase (EC 2.7.1.39). Genes: thrB (TJEJU_2479, A0A238UAE1)
  L-homoserine + ATP = O-phospho-L-homoserine + ADP + H(+) [RHEA:13985]
Step 5 of 5: threonine synthase (EC 4.2.3.1). Genes: thrC (TJEJU_2480, A0A238UCH7)
  O-phospho-L-homoserine + H2O = L-threonine + phosphate [RHEA:10840]
